AGORA2 Lachnospiraceae nov ERR1022351: Glutathione metabolism
Organism: Lachnospiraceae nov ERR1022351
3 reactions and 5 genes.
Reactions are grouped by the subsystem they have in other AGORA2 strains.

- L-cysteinylglycine + H2O -> L-cysteine + Glycine in the cytoplasm. Alanyl Aminopeptidase (Cys-Gly) (EC 3.4.11.1, 3.4.11.2, 3.4.11.23, 3.4.13.-, 3.4.13.18), encoded by ERR1022351.contigs.RAST.CDS.1059 or ERR1022351.contigs.RAST.CDS.655 or ERR1022351.contigs.RAST.CDS.44 or ERR1022351.contigs.RAST.CDS.2926.
- ATP + L-cysteine + L-glutamate -> ADP + gamma-L-Glutamyl-L-cysteine + H+ + phosphate in the cytoplasm. Gamma-Glutamylcysteine Synthetase (EC 6.3.2.2), encoded by ERR1022351.contigs.RAST.CDS.69.
- L-cysteinylglycine + L-glutamate -> Reduced glutathione + H2O in the cytoplasm. Gamma-glutamyltransferase (EC 2.3.2.2), no gene assigned.